A KEGG organism pathway
Organism: Vibrio coralliilyticus RE98 (Prokaryotes > Bacteria > other Gammaproteobacteria > Vibrio)
Derived from the reference map by orthology, which does not show that the pathway is active here.

Interactions and regulation (reference wiring, genes placed by orthology):
  Key: -> activation, -| inhibition, => induced expression, =| repressed expression, --- binding, -+- dissociation, ..> indirect effect, -/- lost interaction, ... state change.
  Orthophosphate is linked to the complex of pstB/IX92_02645 [pstB]/IX92_18525 [pstB] + IX92_02640 [pstA]/IX92_17345 [pstA]/IX92_18520 [pstA] + IX92_02635 [pstC]/IX92_17340 [pstC]/IX92_18515 [pstC] + IX92_02620 [pstS] group (IX92_02620 [pstS], IX92_17335 [pstS], IX92_18510 [pstS], IX92_22255 [pstS]) (relation type not given)
  Tungstate is linked to the complex of IX92_07685 [tupC] + IX92_07680 [tupB] + IX92_07675 [tupA] (relation type not given)
  Nitrate/Nitrite/Cyanate is linked to the complex of IX92_21060 [nrtC] + IX92_21065 [nrtB] + IX92_21070 [nrtA] (relation type not given)
  4-Amino-5-hydroxymethyl-2-methylpyrimidine/N-Formyl-4-amino-5-aminomethyl-2-methylpyrimidine is linked to the complex of IX92_24470 [thiZ] + IX92_24465 [thiX] + IX92_24460 [thiY] (relation type not given)
  Spermidine/Putrescine is linked to the complex of potA + potB + potC + potD/IX92_02170 [potD] (relation type not given)
  Thiamine is linked to the complex of IX92_13585 [thiQ] + thiP + tbpA (relation type not given)
  Fe3+ is linked to the complex of IX92_12755 [afuC]/IX92_21595 [afuC] + IX92_12760 [afuB]/IX92_21590 [afuB] + IX92_12765 [afuA]/IX92_21605 [afuA] (relation type not given)
  Molybdate is linked to the complex of IX92_06375 [modF] + modC + modB + modA (relation type not given)
  L-Amino acid is linked to the complex of IX92_06755 [aapP] + IX92_06760 [aapM] + IX92_06765 [aapQ] + IX92_06770 [aapJ] (relation type not given)
  Lipoprotein is linked to the complex of IX92_04900 [lolD]/IX92_26820 [lolD] + IX92_04895 [lolC_E_F]/IX92_04905 [lolC_E_F]/IX92_26815 [lolC_E_F] (relation type not given)
  L-Arginine/L-Ornithine is linked to the complex of IX92_04995 [aotP] + IX92_05005 [aotQ] + IX92_05010 [aotM] + IX92_05000 [aotJ]/IX92_17665 [aotJ] (relation type not given)
  S-Methyl-L-cysteine is linked to the complex of IX92_15970 [yxeO] + IX92_15965 [yxeN] + IX92_15960 [yxeM] (relation type not given)
  Lipopolysaccharide is linked to the complex of IX92_01055 [lptB] + IX92_01255 [lptG] + IX92_01250 [lptF] (relation type not given)
  Heme is linked to the complex of IX92_03795 [ccmA] + IX92_03800 [ccmB] + IX92_03805 [ccmC] (relation type not given)
  Maltose/Maltodextrin is linked to the complex of IX92_18560 [malK] group (IX92_18560 [malK], IX92_22175 [malK], IX92_03965 [msmX], IX92_24545 [msmX]) + malG + malF + malE (relation type not given)
  Betaine/Choline/L-Proline is linked to the complex of IX92_17170 [proV]/IX92_19285 [proV] + IX92_17175 [proW]/IX92_19280 [proW] + IX92_04725 [proX]/IX92_17180 [proX]/IX92_19275 [proX] (relation type not given)
  Galactose oligosaccharide/Cyclomaltodextrin/Maltodextrin is linked to IX92_18560 [malK] group (relation type not given)
  L-Valine/L-Leucine/L-Isoleucine is linked to IX92_06380 [livK] (relation type not given)
  Melibiose/Raffinose/Isomaltotriose is linked to IX92_03965 [msmX]/IX92_24545 [msmX] (relation type not given)
  Mannitol/D-Sorbitol is linked to IX92_18560 [malK] group (relation type not given)
  D-Methionine is linked to the complex of metN + IX92_11720 [metI] + metQ (relation type not given)
  Urea is linked to the complex of IX92_16235 [urtE] + IX92_16230 [urtD] + IX92_16225 [urtC] + IX92_16220 [urtB] + IX92_16215 [urtA]/IX92_22680 [urtA] (relation type not given)
  Sucrose/Maltose/alpha,alpha-Trehalose is linked to IX92_03965 [msmX]/IX92_24545 [msmX] (relation type not given)
  Oligopeptide is linked to the complex of IX92_04765 [oppF]/IX92_19335 [oppF]/IX92_23605 [oppF] + oppD/IX92_19335 [oppF] + IX92_04755 [oppC]/IX92_23595 [oppC] + oppB + IX92_04745 [oppA]/IX92_23585 [oppA]/IX92_28495 [oppA] (relation type not given)
  alpha,alpha-Trehalose/Maltose is linked to IX92_18560 [malK]/IX92_22175 [malK] (relation type not given)
  Cellobiose is linked to IX92_03965 [msmX]/IX92_24545 [msmX] (relation type not given)
  alpha-1,5-L-Arabinobiose/alpha-1,5-L-Arabinotriose/alpha-1,5-L-Arabinotetraose is linked to IX92_03965 [msmX]/IX92_24545 [msmX] (relation type not given)
  Chitobiose is linked to IX92_03965 [msmX]/IX92_24545 [msmX] (relation type not given)
  Phospholipid is linked to the complex of IX92_01085 [mlaF] + IX92_01090 [mlaE] + IX92_01100 [mlaC] + IX92_01095 [mlaD] + IX92_01105 [mlaB] (relation type not given)
  Vitamin B12 is linked to the complex of IX92_06340 [btuD] + IX92_06335 [btuC] + IX92_01930 [btuF] (relation type not given)
  Fe(III)hydroxamate is linked to the complex of IX92_07935 [fhuD]/IX92_17035 [fhuD] + IX92_07930 [fhuB]/IX92_17040 [fhuB] + IX92_07940 [fhuC]/IX92_17030 [fhuC] (relation type not given)
  D-Glucose/D-Mannose is linked to the complex of IX92_03965 [msmX]/IX92_24545 [msmX] + IX92_03960 [gtsC] + IX92_03955 [gtsB] + IX92_03950 [gtsA] (relation type not given)
  Zinc cation is linked to the complex of znuC + IX92_03675 [znuB] + IX92_03685 [znuA] (relation type not given)
  AI-2/D-Ribose/D-Xylose is linked to the complex of IX92_22315 [rbsA] + rbsC + IX92_02580 [rbsB] group (IX92_02580 [rbsB], IX92_06975 [rbsB], IX92_16110 [rbsB], IX92_21675 [rbsB], IX92_22305 [rbsB]) (relation type not given)
  Biotin is linked to IX92_17385 [ecfT] (relation type not given)
  myo-Inositol is linked to the complex of IX92_09035 [inositol transport system ATP-binding protein] + IX92_09040 [inositol transport system permease protein] + IX92_09030 [inositol transport system substrate-binding protein] (relation type not given)

Genes:
  IX92_06380: hypothetical protein [K01999]
  IX92_17170: ABC transporter ATPase [K02000; EC 7.6.2.9]
  IX92_19285: ABC transporter ATP-binding protein [K02000; EC 7.6.2.9]
  IX92_17175: ABC transporter permease [K02001]
  IX92_19280: ABC transporter permease [K02001]
  IX92_04725: glycine/betaine ABC transporter substrate-binding protein [K02002]
  IX92_17180: ABC transporter substrate-binding protein [K02002]
  IX92_19275: glycine/betaine ABC transporter substrate-binding protein [K02002]
  IX92_12755: ABC transporter [K02010; EC 7.2.2.7]
  IX92_21595: phosphonate ABC transporter ATP-binding protein [K02010; EC 7.2.2.7]
  IX92_12760: iron ABC transporter permease [K02011]
  IX92_21590: phosphonate ABC transporter permease [K02011]
  IX92_12765: iron ABC transporter substrate-binding protein [K02012]
  IX92_21605: phosphonate ABC transporter substrate-binding protein [K02012]
  modC (IX92_20595): molybdate transporter ATP-binding protein [K02017; EC 7.3.2.5]
  modB (IX92_20600): molybdate ABC transporter permease [K02018]
  modA (IX92_20605): molybdate transporter [K02020]
  IX92_02645: phosphate ABC transporter ATP-binding protein [K02036; EC 7.3.2.1]
  pstB (IX92_17350): phosphate ABC transporter ATP-binding protein [K02036; EC 7.3.2.1]
  IX92_18525: phosphate ABC transporter ATP-binding protein [K02036; EC 7.3.2.1]
  IX92_02635: phosphate ABC transporter permease [K02037]
  IX92_17340: phosphate ABC transporter permease [K02037]
  IX92_18515: phosphate ABC transporter permease [K02037]
  IX92_02640: phosphate ABC transporter permease [K02038]
  IX92_17345: phosphate ABC transporter permease [K02038]
  IX92_18520: phosphate ABC transporter permease [K02038]
  IX92_02620: phosphate ABC transporter substrate-binding protein [K02040]
  IX92_17335: phosphate ABC transporter substrate-binding protein [K02040]
  IX92_18510: phosphate ABC transporter substrate-binding protein [K02040]
  IX92_22255: phosphate ABC transporter substrate-binding protein [K02040]
  IX92_13585: thiamine ABC transporter ATP-binding protein [K02062; EC 7.6.2.15]
  thiP (IX92_13590): thiamine ABC transporter permease [K02063]
  tbpA (IX92_13595): thiamine ABC transporter substrate-binding protein [K02064]
  IX92_01085: ABC transporter ATP-binding protein [K02065]
  IX92_01090: ABC transporter permease [K02066]
  IX92_01095: toluene ABC transporter substrate-binding protein [K02067]
  metN (IX92_11715): DL-methionine transporter ATP-binding subunit [K02071]
  IX92_11720: methionine ABC transporter permease [K02072]
  metQ (IX92_11725): DL-methionine transporter substrate-binding subunit [K02073]
  IX92_03795: cytochrome C biogenesis protein CcmA [K02193; EC 7.6.2.5]
  IX92_03800: heme ABC transporter permease [K02194]
  IX92_03805: heme ABC transporter permease [K02195]
  IX92_03810: heme transporter CcmD [K02196]
  IX92_07675: tungsten ABC transporter substrate-binding protein [K05772]
  IX92_07680: ABC transporter permease [K05773]
  IX92_06375: ABC transporter [K05776]
  IX92_06335: Vitamin B12 import system permease BtuC [K06073]
  IX92_06340: iron ABC transporter [K06074; EC 7.6.2.8]
  IX92_07925: multidrug transporter membrane component/ATP-binding component [K06159]
  IX92_22320: D-ribose pyranase [K06726; EC 5.4.99.62]
  IX92_07685: ABC transporter ATP-binding protein [K06857; EC 7.3.2.6]
  IX92_01930: Vitamin B12-binding protein [K06858]
  IX92_01055: sugar ABC transporter ATP-binding protein [K06861; EC 7.5.2.5]
  IX92_01250: lipopolysaccharide ABC transporter permease [K07091]
  IX92_01105: NTP-binding protein [K07122]
  IX92_01100: toluene tolerance protein [K07323]
  IX92_04895: transporter [K09808]
  IX92_04905: outer membrane-specific lipoprotein transporter subunit LolE [K09808]
  IX92_26815: outer membrane-specific lipoprotein transporter subunit LolE [K09808]
  IX92_04900: ABC transporter [K09810; EC 7.6.2.-]
  IX92_26820: ABC transporter [K09810; EC 7.6.2.-]
  IX92_00865: cell division protein FtsX [K09811]
  IX92_00860: cell division protein FtsE [K09812]
  IX92_03685: zinc ABC transporter substrate-binding protein [K09815]
  IX92_03675: membrane protein [K09816]
  znuC (IX92_03680): zinc ABC transporter ATPase [K09817; EC 7.2.2.20]
  IX92_06770: amino acid ABC transporter substrate-binding protein [K09969]
  IX92_06765: amino acid ABC transporter permease [K09970]
  IX92_06760: amino acid ABC transporter permease [K09971]
  IX92_06755: ABC transporter ATP-binding protein [K09972; EC 7.4.2.1]
  IX92_05000: nickel transporter [K10022]
  IX92_17665: nickel transporter [K10022]
  IX92_05010: amino acid ABC transporter permease [K10023]
  IX92_05005: ABC transporter [K10024]
  IX92_04995: amino acid transporter [K10025; EC 7.4.2.1]
  malE (IX92_22170): sugar ABC transporter substrate-binding protein [K10108]
  malF (IX92_22165): maltose transporter membrane protein [K10109]
  malG (IX92_22160): maltose transporter permease [K10110]
  IX92_18560: ABC transporter [K10111; EC 7.5.2.-]
  IX92_22175: maltose/maltodextrin transporter ATP-binding protein [K10111; EC 7.5.2.-]
  IX92_03965: sugar ABC transporter ATPase [K10112; EC 7.5.2.-]
  IX92_24545: sugar ABC transporter ATP-binding protein [K10112; EC 7.5.2.-]
  IX92_02580: LacI family transcriptional regulator [K10439]
  IX92_06975: sugar ABC transporter substrate-binding protein [K10439]
  IX92_16110: sugar ABC transporter substrate-binding protein [K10439]
  IX92_21675: sugar ABC sugar transporter substrate-binding protein [K10439]
  IX92_22305: D-ribose transporter subunit RbsB [K10439]
  rbsC (IX92_22310): ribose ABC transporter permease [K10440]
  IX92_22315: sugar ABC transporter ATP-binding protein [K10441; EC 7.5.2.7]
  IX92_04765: peptide ABC transporter ATP-binding protein [K10823]
  IX92_19335: peptide ABC transporter ATPase [K10823, K15583]
  IX92_23605: peptide ABC transporter ATP-binding protein [K10823]
  IX92_07940: iron-hydroxamate transporter ATP-binding subunit [K10829; EC 7.2.2.16]
  IX92_17030: iron ABC transporter substrate-binding protein [K10829; EC 7.2.2.16]
  IX92_02170: Norspermidine sensor [K11069]
  potD (IX92_07450): spermidine/putrescine ABC transporter substrate-binding protein [K11069]
  potD (IX92_07455): spermidine/putrescine ABC transporter substrate-binding protein [K11069]
  potC (IX92_07445): spermidine/putrescine ABC transporter permease [K11070]
  potB (IX92_07440): spermidine/putrescine ABC transporter permease [K11071]
  potA (IX92_07435): putrescine/spermidine ABC transporter ATPase [K11072; EC 7.6.2.11]
  IX92_04920: lipid transporter ATP-binding/permease [K11085; EC 7.5.2.6]
  IX92_01255: lipopolysaccharide ABC transporter permease [K11720]
  IX92_16215: branched-chain amino acid ABC transporter substrate-binding protein [K11959]
  IX92_22680: branched-chain amino acid ABC transporter substrate-binding protein [K11959]
  IX92_16220: ABC transporter permease [K11960]
  IX92_16225: amino acid ABC transporter permease [K11961]
  IX92_16230: urea ABC transporter ATP-binding protein [K11962]
  IX92_16235: urea ABC transporter ATP-binding protein [K11963]
  IX92_23830: ABC transporter [K12541]
  IX92_19370: antibiotic ABC transporter substrate-binding protein [K13893]
  IX92_19375: microcin ABC transporter permease [K13894]
  IX92_19380: ABC transporter permease [K13895]
  IX92_19385: microcin ABC transporter ATP-binding protein [K13896]
  IX92_21070: nitrate ABC transporter substrate-binding protein [K15576]
  IX92_21065: nitrate ABC transporter permease [K15577]
  IX92_21060: nitrate ABC transporter ATP-binding protein [K15578; EC 7.3.2.4]
  IX92_04745: peptide ABC transporter substrate-binding protein [K15580]
  IX92_23585: peptide ABC transporter substrate-binding protein [K15580]
  IX92_28495: peptide ABC transporter substrate-binding protein [K15580]
  oppB (IX92_04750): oligopeptide transporter permease [K15581]
  oppB (IX92_23590): oligopeptide transporter permease [K15581]
  IX92_04755: peptide ABC transporter permease [K15582]
  IX92_23595: peptide ABC transporter permease [K15582]
  oppD (IX92_04760): oligopeptide transporter ATP-binding component [K15583]
  oppD (IX92_23600): oligopeptide transporter ATP-binding component [K15583]
  IX92_24460: ABC transporter ATP-binding protein [K15598]
  IX92_24465: ABC transporter permease [K15599]
  IX92_24470: hydrogenase expression protein [K15600]
  IX92_05380: amino acid ABC transporter permease [K16012]
  IX92_05385: cysteine ABC transporter ATP-binding protein [K16013]
  IX92_17385: membrane protein [K16785]
  IX92_15960: amino acid ABC transporter substrate-binding protein [K16961]
  IX92_15965: ABC transporter permease [K16962]
  IX92_15970: amino acid ABC transporter ATP-binding protein [K16963]
  IX92_09030: sugar ABC transporter substrate-binding protein [K17213]
  IX92_09040: sugar ABC transporter permease [K17214]
  IX92_09035: D-ribose transporter ATP-binding protein [K17215]
  IX92_03950: sugar ABC transporter substrate-binding protein [K17315]
  IX92_03955: ABC transporter permease [K17316]
  IX92_03960: sugar ABC transporter permease [K17317]
  IX92_23755: multidrug ABC transporter ATP-binding protein [K18893]
  IX92_09450: ABC transporter substrate-binding protein [K19226]
  IX92_09455: peptide ABC transporter permease [K19227]
  IX92_09460: peptide ABC transporter permease [K19228]
  IX92_09465: peptide ABC transporter ATP-binding protein [K19229]
  IX92_09470: peptide ABC transporter ATP-binding protein [K19230]
  IX92_07935: ABC transporter substrate-binding protein [K23227]
  IX92_17035: peptide ABC transporter substrate-binding protein [K23227]
  IX92_07930: iron ABC transporter [K23228]
  IX92_17040: iron-hydroxamate transporter permease [K23228]

The pathway described above: ABC transporters - Vibrio coralliilyticus RE98
KEGG pathway vcy02010
Class: Environmental Information Processing > Membrane transport
